One subsystem of Chlorella Ohadii GEM (fayazsoleymani/c_ohadii_GEM), a genome-scale metabolic model of Chlorella ohadii: 3 reactions and 3 genes.
The model file names no subsystems; reactions are grouped by the subsystem or pathway that their identifiers have in BiGG, VMH, KEGG or MetaCyc, so a group may be only a fragment of its pathway.

reaction | equation | compartment | EC | gene rule | PMID
pantoate:beta-alanine ligase;pantoate beta-alanine ligase;pantothenate synthetase | beta-alanine + (R)-pantoate + ATP => AMP + (R)-pantothenate + diphosphate + H+ | cytoplasm | 6.3.2.1 | KAI7835817.1 | -
cholest-5-en-3-one isomerase;cholestenone isomerase | cholest-5-en-3-one => cholest-4-en-3-one | lysosomeVacuole | 5.3.3.1 | KAI7840315.1 | -
6-decaprenyl-2-methoxy-1,4-benzoquinol methylase;ubiquinone biosynthesis methyltransferase | all trans-decaprenyl-2-methoxy-6-1,4-benzoquinol + S-adenosyl-L-methionine => S-adenosyl-L-homocysteine + 6-methoxy-3-methyl-2-all-trans-decaprenyl-1,4-benzoquinol + H+ | cytoplasm | 2.1.1.201 | KAI7841685.1 | -

Genes: KAI7835817.1, KAI7840315.1, KAI7841685.1

Subsystem: phosphopantothenate biosynthesis I